Organism: Mycobacterium intermedium. Proteins placed by automatic annotation (unreviewed entries).

Member: thymidylate synthase (EC 2.1.1.45). Genes: thyA (BST27_03115, A0A1E3SBB6)
  dUMP + (6R)-5,10-methylene-5,6,7,8-tetrahydrofolate = 7,8-dihydrofolate + dTMP [RHEA:12104]
Member: thymidylate synthase (FAD) (EC 2.1.1.148). Genes: thyX (BST27_03145, A0A1E3SBF4)
  dUMP + (6R)-5,10-methylene-5,6,7,8-tetrahydrofolate + NADPH + H(+) = dTMP + (6S)-5,6,7,8-tetrahydrofolate + NADP(+) [RHEA:29043]

Pathway: dTTP biosynthesis (pyrimidine metabolism) in Mycobacterium intermedium.
